A KEGG organism pathway
Organism: Actinomyces respiraculi (Prokaryotes > Bacteria > Actinomycetota > Actinomyces)
The steps and any description are KEGG's general ones. This genome's genes are matched to them by orthology.

[Reaction sequence 1]
Step 1: Acetyl-[acyl-carrier protein] + Malonyl-[acyl-carrier protein] => Acetoacetyl-[acp]. Acetyl-[acyl-carrier protein] + Malonyl-[acyl-carrier protein] <=> Acetoacetyl-[acp] + CO2 + Acyl-carrier protein (R04355, EC 2.3.1.179, 2.3.1.-). Catalysed by 3-oxoacyl-[acyl-carrier-protein] synthase II: ID810_05575; fatty acid synthase, bacteria type: ID810_06125.
Step 2: Acetoacetyl-[acp] <=> (3R)-3-Hydroxybutanoyl-[acyl-carrier protein]. (3R)-3-Hydroxybutanoyl-[acyl-carrier protein] + NADP+ <=> Acetoacetyl-[acp] + NADPH + H+ (R04533, EC 1.1.1.100, 2.3.1.-). Catalysed by 3-oxoacyl-[acyl-carrier protein] reductase: ID810_03160, ID810_07045; fatty acid synthase, bacteria type: ID810_06125.
Step 3: (3R)-3-Hydroxybutanoyl-[acyl-carrier protein] <=> But-2-enoyl-[acyl-carrier protein]. (3R)-3-Hydroxybutanoyl-[acyl-carrier protein] <=> But-2-enoyl-[acyl-carrier protein] + H2O (R04428, EC 2.3.1.-). Catalysed by fatty acid synthase, bacteria type: ID810_06125.
Step 4: But-2-enoyl-[acyl-carrier protein] <=> Butyryl-[acp]. Butyryl-[acp] + NAD+ <=> But-2-enoyl-[acyl-carrier protein] + NADH + H+ (R04429, EC 2.3.1.-). Catalysed by fatty acid synthase, bacteria type: ID810_06125.
Step 5: Butyryl-[acp] + Malonyl-[acyl-carrier protein] => 3-Oxohexanoyl-[acp]. Butyryl-[acp] + Malonyl-[acyl-carrier protein] <=> 3-Oxohexanoyl-[acp] + CO2 + Acyl-carrier protein (R04952, EC 2.3.1.179, 2.3.1.-). Catalysed by 3-oxoacyl-[acyl-carrier-protein] synthase II: ID810_05575; fatty acid synthase, bacteria type: ID810_06125.
Step 6: 3-Oxohexanoyl-[acp] <=> (3R)-3-Hydroxyhexanoyl-[acyl-carrier protein]. (3R)-3-Hydroxyhexanoyl-[acyl-carrier protein] + NADP+ <=> 3-Oxohexanoyl-[acp] + NADPH + H+ (R04953, EC 1.1.1.100, 2.3.1.-). Catalysed by 3-oxoacyl-[acyl-carrier protein] reductase: ID810_03160, ID810_07045; fatty acid synthase, bacteria type: ID810_06125.
Step 7: (3R)-3-Hydroxyhexanoyl-[acyl-carrier protein] <=> trans-Hex-2-enoyl-[acp]. (3R)-3-Hydroxyhexanoyl-[acyl-carrier protein] <=> trans-Hex-2-enoyl-[acp] + H2O (R04954, EC 2.3.1.-). Catalysed by fatty acid synthase, bacteria type: ID810_06125.
Step 8: trans-Hex-2-enoyl-[acp] <=> Hexanoyl-[acp]. Hexanoyl-[acp] + NAD+ <=> trans-Hex-2-enoyl-[acp] + NADH + H+ (R04955, EC 2.3.1.-). Catalysed by fatty acid synthase, bacteria type: ID810_06125.
Step 9: Hexanoyl-[acp] + Malonyl-[acyl-carrier protein] => 3-Oxooctanoyl-[acp]. Hexanoyl-[acp] + Malonyl-[acyl-carrier protein] <=> 3-Oxooctanoyl-[acp] + CO2 + Acyl-carrier protein (R04957, EC 2.3.1.179, 2.3.1.-). Catalysed by 3-oxoacyl-[acyl-carrier-protein] synthase II: ID810_05575; fatty acid synthase, bacteria type: ID810_06125.
Step 10: 3-Oxooctanoyl-[acp] <=> (3R)-3-Hydroxyoctanoyl-[acyl-carrier protein]. (3R)-3-Hydroxyoctanoyl-[acyl-carrier protein] + NADP+ <=> 3-Oxooctanoyl-[acp] + NADPH + H+ (R04536, EC 1.1.1.100, 2.3.1.-). Catalysed by 3-oxoacyl-[acyl-carrier protein] reductase: ID810_03160, ID810_07045; fatty acid synthase, bacteria type: ID810_06125.
Step 11: (3R)-3-Hydroxyoctanoyl-[acyl-carrier protein] <=> trans-Oct-2-enoyl-[acp]. (3R)-3-Hydroxyoctanoyl-[acyl-carrier protein] <=> trans-Oct-2-enoyl-[acp] + H2O (R04537, EC 2.3.1.-). Catalysed by fatty acid synthase, bacteria type: ID810_06125.
Step 12: trans-Oct-2-enoyl-[acp] <=> Octanoyl-[acp]. Octanoyl-[acp] + NAD+ <=> trans-Oct-2-enoyl-[acp] + NADH + H+ (R04958, EC 2.3.1.-). Catalysed by fatty acid synthase, bacteria type: ID810_06125.
Step 13: Octanoyl-[acp] + Malonyl-[acyl-carrier protein] => 3-Oxodecanoyl-[acp]. Octanoyl-[acp] + Malonyl-[acyl-carrier protein] <=> 3-Oxodecanoyl-[acp] + CO2 + Acyl-carrier protein (R04960, EC 2.3.1.179, 2.3.1.-). Catalysed by 3-oxoacyl-[acyl-carrier-protein] synthase II: ID810_05575; fatty acid synthase, bacteria type: ID810_06125.
Step 14: 3-Oxodecanoyl-[acp] <=> (3R)-3-Hydroxydecanoyl-[acyl-carrier protein]. (3R)-3-Hydroxydecanoyl-[acyl-carrier protein] + NADP+ <=> 3-Oxodecanoyl-[acp] + NADPH (R04534, EC 1.1.1.100, 2.3.1.-). Catalysed by 3-oxoacyl-[acyl-carrier protein] reductase: ID810_03160, ID810_07045; fatty acid synthase, bacteria type: ID810_06125.
Step 15: (3R)-3-Hydroxydecanoyl-[acyl-carrier protein] <=> trans-Dec-2-enoyl-[acp]. (3R)-3-Hydroxydecanoyl-[acyl-carrier protein] <=> trans-Dec-2-enoyl-[acp] + H2O (R04535, EC 2.3.1.-). Catalysed by fatty acid synthase, bacteria type: ID810_06125.
Step 16: trans-Dec-2-enoyl-[acp] <=> Decanoyl-[acp]. Decanoyl-[acp] + NAD+ <=> trans-Dec-2-enoyl-[acp] + NADH + H+ (R04961, EC 2.3.1.-). Catalysed by fatty acid synthase, bacteria type: ID810_06125.
Step 17: Decanoyl-[acp] + Malonyl-[acyl-carrier protein] => 3-Oxododecanoyl-[acp]. Decanoyl-[acp] + Malonyl-[acyl-carrier protein] <=> 3-Oxododecanoyl-[acp] + CO2 + Acyl-carrier protein (R04963, EC 2.3.1.179, 2.3.1.-). Catalysed by 3-oxoacyl-[acyl-carrier-protein] synthase II: ID810_05575; fatty acid synthase, bacteria type: ID810_06125.
Step 18: 3-Oxododecanoyl-[acp] <=> (3R)-3-Hydroxydodecanoyl-[acyl-carrier protein]. (3R)-3-Hydroxydodecanoyl-[acyl-carrier protein] + NADP+ <=> 3-Oxododecanoyl-[acp] + NADPH + H+ (R04964, EC 1.1.1.100, 2.3.1.-). Catalysed by 3-oxoacyl-[acyl-carrier protein] reductase: ID810_03160, ID810_07045; fatty acid synthase, bacteria type: ID810_06125.
Step 19: (3R)-3-Hydroxydodecanoyl-[acyl-carrier protein] <=> trans-Dodec-2-enoyl-[acp]. (3R)-3-Hydroxydodecanoyl-[acyl-carrier protein] <=> trans-Dodec-2-enoyl-[acp] + H2O (R04965, EC 2.3.1.-). Catalysed by fatty acid synthase, bacteria type: ID810_06125.
Step 20: trans-Dodec-2-enoyl-[acp] <=> Dodecanoyl-[acyl-carrier protein]. Dodecanoyl-[acyl-carrier protein] + NAD+ <=> trans-Dodec-2-enoyl-[acp] + NADH + H+ (R04724, EC 2.3.1.-). Catalysed by fatty acid synthase, bacteria type: ID810_06125.
Step 21: Dodecanoyl-[acyl-carrier protein] + Malonyl-[acyl-carrier protein] => 3-Oxotetradecanoyl-[acp]. Dodecanoyl-[acyl-carrier protein] + Malonyl-[acyl-carrier protein] <=> 3-Oxotetradecanoyl-[acp] + CO2 + Acyl-carrier protein (R04726, EC 2.3.1.179, 2.3.1.-). Catalysed by 3-oxoacyl-[acyl-carrier-protein] synthase II: ID810_05575; fatty acid synthase, bacteria type: ID810_06125.
Step 22: 3-Oxotetradecanoyl-[acp] <=> (3R)-3-Hydroxytetradecanoyl-[acyl-carrier protein]. (3R)-3-Hydroxytetradecanoyl-[acyl-carrier protein] + NADP+ <=> 3-Oxotetradecanoyl-[acp] + NADPH + H+ (R04566, EC 1.1.1.100, 2.3.1.-). Catalysed by 3-oxoacyl-[acyl-carrier protein] reductase: ID810_03160, ID810_07045; fatty acid synthase, bacteria type: ID810_06125.
Step 23: (3R)-3-Hydroxytetradecanoyl-[acyl-carrier protein] <=> trans-Tetradec-2-enoyl-[acp]. (3R)-3-Hydroxytetradecanoyl-[acyl-carrier protein] <=> trans-Tetradec-2-enoyl-[acp] + H2O (R04568, EC 2.3.1.-). Catalysed by fatty acid synthase, bacteria type: ID810_06125.
Step 24: trans-Tetradec-2-enoyl-[acp] <=> Tetradecanoyl-[acp]. Tetradecanoyl-[acp] + NAD+ <=> trans-Tetradec-2-enoyl-[acp] + NADH + H+ (R04966, EC 2.3.1.-). Catalysed by fatty acid synthase, bacteria type: ID810_06125.
Step 25: Tetradecanoyl-[acp] + Malonyl-[acyl-carrier protein] => 3-Oxohexadecanoyl-[acp]. Tetradecanoyl-[acp] + Malonyl-[acyl-carrier protein] <=> 3-Oxohexadecanoyl-[acp] + CO2 + Acyl-carrier protein (R04968, EC 2.3.1.179, 2.3.1.-). Catalysed by 3-oxoacyl-[acyl-carrier-protein] synthase II: ID810_05575; fatty acid synthase, bacteria type: ID810_06125.
Step 26: 3-Oxohexadecanoyl-[acp] <=> (3R)-3-Hydroxypalmitoyl-[acyl-carrier protein]. (3R)-3-Hydroxypalmitoyl-[acyl-carrier protein] + NADP+ <=> 3-Oxohexadecanoyl-[acp] + NADPH + H+ (R04543, EC 1.1.1.100, 2.3.1.-). Catalysed by 3-oxoacyl-[acyl-carrier protein] reductase: ID810_03160, ID810_07045; fatty acid synthase, bacteria type: ID810_06125.
Step 27: (3R)-3-Hydroxypalmitoyl-[acyl-carrier protein] <=> trans-Hexadec-2-enoyl-[acp]. (3R)-3-Hydroxypalmitoyl-[acyl-carrier protein] <=> trans-Hexadec-2-enoyl-[acp] + H2O (R04544, EC 2.3.1.-). Catalysed by fatty acid synthase, bacteria type: ID810_06125.
Step 28: trans-Hexadec-2-enoyl-[acp] <=> Hexadecanoyl-[acp]. Hexadecanoyl-[acp] + NAD+ <=> trans-Hexadec-2-enoyl-[acp] + NADH + H+ (R04969, EC 2.3.1.-). Catalysed by fatty acid synthase, bacteria type: ID810_06125.

[Reaction sequence 2]
Step 1: Acetyl-CoA <=> Malonyl-CoA. ATP + Acetyl-CoA + HCO3- <=> ADP + Orthophosphate + Malonyl-CoA (R00742, EC 6.4.1.2). Catalysed by acetyl-CoA/propionyl-CoA/long-chain acyl-CoA carboxylase, biotin carboxylase, biotin carboxyl carrier protein: ID810_06115.
Step 2: Malonyl-CoA => Malonyl-[acyl-carrier protein]. Malonyl-CoA + Acyl-carrier protein <=> CoA + Malonyl-[acyl-carrier protein] (R01626, EC 2.3.1.39, 2.3.1.-). Catalysed by [acyl-carrier-protein] S-malonyltransferase: ID810_05585; fatty acid synthase, bacteria type: ID810_06125.
Step 3: From the substrate of step 1: Acetyl-CoA => Acetyl-[acyl-carrier protein]. Acetyl-CoA + Acyl-carrier protein <=> CoA + Acetyl-[acyl-carrier protein] (R01624, EC 2.3.1.-). Catalysed by fatty acid synthase, bacteria type: ID810_06125.
Step 4: Acetyl-[acyl-carrier protein] + Malonyl-[acyl-carrier protein] => Acetoacetyl-[acp]. Reaction R04355 (ID810_05575, ID810_06125), as in step 1 of reaction sequence 1.

[Further reactions]
  Hexadecanoic acid => Palmitoyl-CoA. ATP + Hexadecanoic acid + CoA <=> AMP + Palmitoyl-CoA + Diphosphate (R01280, EC 6.2.1.3). Catalysed by long-chain-fatty-acid---CoA ligase: ID810_04415, ID810_04420, ID810_04965, ID810_04970.
  Acyl-[acyl-carrier protein] + Malonyl-[acyl-carrier protein] => 3-Oxoacyl-[acyl-carrier protein]. Acyl-[acyl-carrier protein] + Malonyl-[acyl-carrier protein] <=> 3-Oxoacyl-[acyl-carrier protein] + CO2 + Acyl-carrier protein (R02768, EC 2.3.1.179). Catalysed by 3-oxoacyl-[acyl-carrier-protein] synthase II: ID810_05575.
  3-Oxoacyl-[acyl-carrier protein] <=> (3R)-3-Hydroxyacyl-[acyl-carrier protein]. (3R)-3-Hydroxyacyl-[acyl-carrier protein] + NADP+ <=> 3-Oxoacyl-[acyl-carrier protein] + NADPH + H+ (R02767, EC 1.1.1.100). Catalysed by 3-oxoacyl-[acyl-carrier protein] reductase: ID810_03160, ID810_07045.
  Hexadecanoyl-[acp] + Malonyl-[acyl-carrier protein] => 3-Oxostearoyl-[acp]. Hexadecanoyl-[acp] + Malonyl-[acyl-carrier protein] <=> 3-Oxostearoyl-[acp] + Acyl-carrier protein + CO2 (R07762, EC 2.3.1.179, 2.3.1.-). Catalysed by 3-oxoacyl-[acyl-carrier-protein] synthase II: ID810_05575; fatty acid synthase, bacteria type: ID810_06125.
  3-Oxostearoyl-[acp] <=> (3R)-3-Hydroxyoctadecanoyl-[acyl-carrier protein]. 3-Oxostearoyl-[acp] + NADPH + H+ <=> (3R)-3-Hydroxyoctadecanoyl-[acyl-carrier protein] + NADP+ (R07763, EC 1.1.1.100, 2.3.1.-). Catalysed by 3-oxoacyl-[acyl-carrier protein] reductase: ID810_03160, ID810_07045; fatty acid synthase, bacteria type: ID810_06125.
  (3R)-3-Hydroxyoctadecanoyl-[acyl-carrier protein] <=> (2E)-Octadecenoyl-[acp]. (3R)-3-Hydroxyoctadecanoyl-[acyl-carrier protein] <=> (2E)-Octadecenoyl-[acp] + H2O (R07764, EC 2.3.1.-). Catalysed by fatty acid synthase, bacteria type: ID810_06125.
  (2E)-Octadecenoyl-[acp] <=> Octadecanoyl-[acyl-carrier protein]. (2E)-Octadecenoyl-[acp] + NADH + H+ <=> Octadecanoyl-[acyl-carrier protein] + NAD+ (R07765, EC 2.3.1.-). Catalysed by fatty acid synthase, bacteria type: ID810_06125.
  Hexadecanoyl-[acp] => Palmitoyl-CoA. Hexadecanoyl-[acp] + CoA <=> Palmitoyl-CoA + Acyl-carrier protein (R10700, EC 2.3.1.-). Catalysed by fatty acid synthase, bacteria type: ID810_06125.
  Long-chain fatty acid => Long-chain acyl-CoA. ATP + Long-chain fatty acid + CoA <=> AMP + Diphosphate + Long-chain acyl-CoA (R00390, EC 6.2.1.3). Catalysed by long-chain-fatty-acid---CoA ligase: ID810_04415, ID810_04420, ID810_04965, ID810_04970.
  Malonyl-CoA + Acetyl-CoA => Long-chain acyl-CoA. Acetyl-CoA + n Malonyl-CoA + n NADPH + n NADH + 2n H+ <=> Long-chain acyl-CoA + n CoA + n CO2 + n NADP+ + n NAD+ + n H2O (R12328, EC 2.3.1.-). Catalysed by fatty acid synthase, bacteria type: ID810_06125.

The pathway described above: Fatty acid biosynthesis - Actinomyces respiraculi
KEGG pathway arep00061
Class: Metabolism > Lipid metabolism

[Modules complete in this genome]
  beta-Oxidation, acyl-CoA synthesis (M00086)
  Fatty acid biosynthesis, elongation (M00083)
